# Protein modification > phosphorylation > TKL protein kinase superfamily > receptor-like protein kinase (RLCK-VI)

Organism: Saccharum spontaneum
Source: MapMan bin assignment (PLAZA 5.0)

Genes assigned to this bin (14):
Sspon.05G0017650-1A Sspon.07G0019590-1A Sspon.05G0017640-1T Sspon.05G0017640-3C Sspon.05G0017640-1A Sspon.01G0032230-1A Sspon.05G0017640-4D Sspon.06G0008260-3C Sspon.01G0032230-2B Sspon.06G0008260-1A Sspon.05G0017640-2B Sspon.01G0006410-3C Sspon.01G0032230-3D Sspon.05G0001930-1P

Identifier: 18.4.1.36
Parent bin: Protein modification > phosphorylation > TKL protein kinase superfamily
